Glutathione biosynthesis in Rhizopogon vesiculosus

Class: Sulfur metabolism. Proteins placed by automatic annotation (unreviewed entries).

Sub-pathway: glutathione from L-cysteine and L-glutamate
Step 1 of 2: glutamate--cysteine ligase (EC 6.3.2.2). Genes: AZE42_08588 (A0A1J8PGB4), AZE42_08395 (A0A1J8Q9X5), AZE42_08393 (A0A1J8QCX6), AZE42_08396 (A0A1J8QWH7), AZE42_08394 (A0A1J8R7T6)
  L-cysteine + L-glutamate + ATP = gamma-L-glutamyl-L-cysteine + ADP + phosphate + H(+) [RHEA:13285]
Step 2 of 2: glutathione synthase (EC 6.3.2.3). Genes: AZE42_05964 (A0A1J8PUK4)
  gamma-L-glutamyl-L-cysteine + glycine + ATP = glutathione + ADP + phosphate + H(+) [RHEA:13557]
